Amino acids and related molecules in Roseovarius nubinhibens ISM
Subsystem of EMBL GEMs Roseovarius nubinhibens ISM, a genome-scale metabolic model of Roseovarius nubinhibens ISM. It holds 11 reactions and 9 genes.
The model file names no subsystems; reactions are grouped by the subsystem or pathway that their identifiers have in BiGG, VMH, KEGG or MetaCyc, so a group may be only a fragment of its pathway.

- N2-Acetyl-L-ornithine + H2O => Acetate + L Ornithine in the cytosol. Acetylornithine deacetylase (EC 3.5.1.14, 3.5.1.16), encoded by WP_009814114.1.
- Carbamoyl phosphate + L Ornithine <=> L-Citrulline + H+ + Phosphate in the cytosol. Ornithine carbamoyltransferase (EC 2.1.3.3), encoded by WP_009814330.1.
- L-Arginine + H2O => Urea + L Ornithine in the cytosol. Arginase (EC 3.5.3.1), encoded by WP_009814916.1.
- (R)-2,3-Dihydroxy-3-methylpentanoate => H2O + R 2 Oxo 3 methylpentanoate in the cytosol. Dihydroxy acid dehydratase  2 3 dihydroxy 3 methylpentanoate, encoded by WP_009813807.1.
- H2O + L-Isoleucine + NAD+ <=> H+ + NADH + Ammonium + R 2 Oxo 3 methylpentanoate in the cytosol. Isoleucine dehydrogenase (EC 1.4.1.20, 1.4.1.9), encoded by WP_009814795.1.
- H2O + N-Formimidoyl-L-glutamate => L-Glutamate + Formamide in the cytosol. Formimidoylglutamase (EC 3.5.3.8), no gene assigned.
- L-Glutamate + 3-(Imidazol-4-yl)-2-oxopropyl phosphate => 2-Oxoglutarate + H+ + L-Histidinol phosphate in the cytosol. Histidinol phosphate transaminase (EC 2.6.1.9), encoded by WP_009812525.1 or WP_009814488.1.
- Reduced thioredoxin + L methionine R oxide => H2O + L-Methionine + Oxidized thioredoxin in the cytosol. L methionine R oxide reductase  trdrd, encoded by WP_009814088.1.
- Hydrogen peroxide + L-Methionine => H2O + L methionine R oxide in the cytosol. L methionine R oxide  H2O2, encoded by WP_009814088.1.
- Hydrogen peroxide + L-Methionine => H2O + L Methionine S oxide in the cytosol. L methionine S oxide reductase  H2O2, encoded by WP_009813357.1.
- Reduced thioredoxin + L Methionine S oxide => H2O + L-Methionine + Oxidized thioredoxin in the cytosol. L methionine S oxide reductase  trdrd (EC 1.8.4.13, 1.8.4.14), encoded by WP_009813357.1.

Genes: WP_009814114.1, WP_009814916.1, WP_009813807.1, WP_009812525.1, WP_009814488.1, WP_009814795.1, WP_009814088.1, WP_009813357.1, WP_009814330.1